Organism: Dioscorea dumetorum
Source: MapMan bin assignment (PLAZA 5.0)

Genes assigned to this bin (2):
- DDU831G0023
- DDU544G0055

MapMan bin: Protein homeostasis > ubiquitin-proteasome system > ubiquitin-fold protein conjugation > ubiquitin conjugation (ubiquitylation) > ubiquitin-ligase E3 activities > RBR-type E3 ligase activities > E3 ubiquitin ligase (RBR-Helicase)
Identifier: 19.2.2.1.4.4.3
Parent bin: Protein homeostasis > ubiquitin-proteasome system > ubiquitin-fold protein conjugation > ubiquitin conjugation (ubiquitylation) > ubiquitin-ligase E3 activities > RBR-type E3 ligase activities
